Organism: Phaeobacter italicus. Proteins placed by automatic annotation (unreviewed entries).

Member: preQ1 synthase (EC 1.7.1.13). Genes: queF (NIT7321_01271, A0A0H5DEV3)
  7-aminomethyl-7-carbaguanine + 2 NADP(+) = 7-cyano-7-carbaguanine + 2 NADPH + 3 H(+) [RHEA:13409]
Member: tRNA-guanosine(34) preQ1 transglycosylase (EC 2.4.2.29). Genes: tgt (NIT7321_00838, A0A0H5CYN7)
  7-aminomethyl-7-carbaguanine + guanosine(34) in tRNA = 7-aminomethyl-7-carbaguanosine(34) in tRNA + guanine [RHEA:24104]
Member: S-adenosylmethionine:tRNA ribosyltransferase-isomerase (EC 2.4.99.17). Genes: queA (NIT7321_00172, A0A0H5CXK4)
  7-aminomethyl-7-carbaguanosine(34) in tRNA + S-adenosyl-L-methionine = epoxyqueuosine(34) in tRNA + adenine + L-methionine + 2 H(+) [RHEA:32155]
Member: epoxyqueuosine reductase (EC 1.17.99.6). Genes: queG (NIT7321_03314, A0A0H5D6V6)
  epoxyqueuosine(34) in tRNA + AH2 = queuosine(34) in tRNA + A + H2O [RHEA:32159]

Pathway: tRNA-queuosine biosynthesis (trna modification) in Phaeobacter italicus.
